AGORA2 Clostridium symbiosum ATCC 14940: Exchange/demand reaction
Organism: Clostridium symbiosum ATCC 14940
149 reactions and 118 genes.

1. Demand for ATP, Cytosolic
   ATP + Water → ADP + proton + hydrogenphosphate  (cytosol)

2. DNA replication
   → DNA replication  (cytosol)
   Genes: g.215864.CDS.691 and g.215864.CDS.1521 and g.215864.CDS.3819 and g.215864.CDS.323 and unknown gene and (g.215864.CDS.1534 or g.215864.CDS.3307 or g.215864.CDS.1482) and g.215864.CDS.3654 and (g.215864.CDS.4254 or g.215864.CDS.2404 or g.215864.CDS.488 or g.215864.CDS.4598) and (g.215864.CDS.3019 or g.215864.CDS.1822) and g.215864.CDS.4213 and g.215864.CDS.2668 and unknown gene and (g.215864.CDS.1713 or g.215864.CDS.3609) and (g.215864.CDS.3344 or g.215864.CDS.2325 or g.215864.CDS.3076 or g.215864.CDS.3398) and g.215864.CDS.1934 and (g.215864.CDS.1620 or g.215864.CDS.2886) and g.215864.CDS.2618 and unknown gene and (g.215864.CDS.1313 or g.215864.CDS.2984 or g.215864.CDS.2108 or g.215864.CDS.349 or g.215864.CDS.2746) and g.215864.CDS.1109 and g.215864.CDS.1593 and unknown gene and g.215864.CDS.4415

3. Protein biosynthesis
   → Protein biosynthesis  (cytosol)
   Genes: g.215864.CDS.2998 and g.215864.CDS.481 and unknown genes and g.215864.CDS.3556 and g.215864.CDS.3693 and (g.215864.CDS.2849 or g.215864.CDS.602) and g.215864.CDS.2955 and g.215864.CDS.3352 and g.215864.CDS.3865 and (g.215864.CDS.2928 or g.215864.CDS.1033) and g.215864.CDS.3335 and g.215864.CDS.2988 and unknown gene and g.215864.CDS.4054 and g.215864.CDS.3113 and g.215864.CDS.3247 and g.215864.CDS.3599 and g.215864.CDS.1964 and g.215864.CDS.3814 and g.215864.CDS.911 and g.215864.CDS.3140 and g.215864.CDS.174 and g.215864.CDS.604 and g.215864.CDS.43 and g.215864.CDS.1403 and g.215864.CDS.3795 and g.215864.CDS.3358 and g.215864.CDS.3280 and g.215864.CDS.2958 and g.215864.CDS.7 and g.215864.CDS.1450 and g.215864.CDS.434 and g.215864.CDS.2258 and g.215864.CDS.3018 and g.215864.CDS.2639 and g.215864.CDS.2975 and g.215864.CDS.2831 and g.215864.CDS.1698 and g.215864.CDS.3454 and g.215864.CDS.2585 and unknown gene and g.215864.CDS.4283 and g.215864.CDS.3032 and g.215864.CDS.3909 and g.215864.CDS.3146 and g.215864.CDS.1860 and unknown gene and g.215864.CDS.2898 and g.215864.CDS.3346 and unknown genes and g.215864.CDS.3529 and g.215864.CDS.3632 and g.215864.CDS.3794 and g.215864.CDS.1905 and g.215864.CDS.1402 and unknown gene and g.215864.CDS.4070 and g.215864.CDS.4357 and g.215864.CDS.758 and g.215864.CDS.1762 and g.215864.CDS.1188 and g.215864.CDS.3772 and g.215864.CDS.2776 and g.215864.CDS.2137 and g.215864.CDS.3100 and g.215864.CDS.3920 and g.215864.CDS.2078 and g.215864.CDS.4446 and g.215864.CDS.492 and unknown gene and g.215864.CDS.1783 and g.215864.CDS.3914 and g.215864.CDS.4520 and g.215864.CDS.1737 and g.215864.CDS.3101

4. RNA transcription
   → RNA transcription  (cytosol)
   Genes: g.215864.CDS.1238 and g.215864.CDS.3932 and unknown gene and g.215864.CDS.3434 and (g.215864.CDS.1721 or g.215864.CDS.3551 or g.215864.CDS.389 or g.215864.CDS.1676) and g.215864.CDS.1498 and g.215864.CDS.1260 and g.215864.CDS.2029 and unknown gene and g.215864.CDS.628 and g.215864.CDS.1570 and g.215864.CDS.869 and g.215864.CDS.1580

Boundary reactions, cytosol, leaves the system: 5-Methylthio-D-ribose; Biotin; L-homocysteine; teichuronic acid (GlcA + GalNac, 45 repeating unit).

Boundary reactions, cytosol, both ways: 4,5-dihydroxy-2,3-pentanedione; Produced biomass; Peptidoglycan polymer (n-1 subunits).

Boundary reactions, extracellular space, both ways: 3-methyl-2-oxopentanoate; 4-Aminobutanoate; 4-Aminobenzoate; Citrate-Mg; Tyr-194 of apo-glycogenin protein (primer for glycogen synthesis); Acetate; Acetaldehyde; N-acetyl-D-glucosamine; N-acetylneuraminate; Adenosylcobalamin; L-alanine; L-alanyl-L-aspartate; L-alanyl-L-glutamine; L-alanyl-L-glutamate; L-alanylglycine; L-alanyl-L-histidine; L-alanyl-L-leucine; L-alanyl-L-threonine; Allantoin; Amylopectin, 900 repeat units; L-arabinose; Arbutin; L-arginine; Arsenobetaine; (R)-3-hydroxybutyrate; Biotin; Butyrate; benzoate; Benzamide; calcium(2+); Cob(I)alamin; Cob(II)alamin; Cadmium; cellobiose; L-cysteinylglycine; Citrate; Chloride; Carbon dioxide; Co2+; chromate; cytosine; crotonobetaine; Cu2+; 2-deoxy-D-ribose; Ethanolamine; Ethanol; Fe2+; Fe3+; Folate; Formate; D-Fructose; Fumarate; D-Galactose; galactitol; D-Glucosamine; gamma-butyrobetaine; D-glucose; L-glutamate; Glutarate; Glycine; Glycyl-L-asparagine; Glycyl-L-aspartate; glycine betaine; Glycerol 3-phosphate; Gly-Cys; Glycyl-L-glutamine; Glycyl-L-glutamate; glycogen, structure 2 (glycogenin-1,6-{7[1,4-Glc], 4[1,4-Glc]}); glycogen, structure 4 (glycogenin-1,6-{2[1,4-Glc], [1,4-Glc]}); glycogen, structure 5 (glycogenin-2[1,4-Glc]); Glycylleucine; Glycyl-L-methionine; Glycylphenylalanine; Glycylproline; Glycyl-L-tyrosine; Guanine; proton; Hydrogen; Water; Hg2+; L-histidine; L-isoleucine; potassium; D-lactate; L-lactate; L-leucine; Levan, 1000 fructose units; Levanbiose; Levantriose; Levantetraose; L-malate; Maltose; Maltohexaose; maltotriose; D-Mannose; D-Methionine; L-methionine; L-methionyl-L-alanine; L-Methionine Sulfoxide; magnesium; Mn2+; D-Mannitol; Menaquinone 7; Sodium; Ammonium; O2; octadecanoate (n-C18:0); Ornithine; Lead; L-phenylalanine; Protoheme; hydrogenphosphate; (R)-Pantothenate; Diphosphate; L-proline; Putrescine; Pyridoxamine; Pyridoxal; Pyridoxine; Pyruvate; D-ribose; Riboflavin; Salicin; D-glucitol; L-serine; Siroheme; sulfate; Spermidine; Succinate; Sucrose; Thiamin; L-threonine; Trehalose; L-tryptophan; L-tyrosine; uracil; L-valine; Zinc.